Lipoate biosynthesis in Salinisphaera LB1

Genome GCF_003177035.1 (Gammaproteobacteria); 2 of 3 orthologous groups present.

- LipA, Lipoate synthase (COG0320; EC 2.8.1.8): SALB1_RS04525 (WP_109992771.1, 331 aa)
  [[Fe-S] cluster scaffold protein carrying a second [4Fe-4S](2+) cluster] + N(6)-octanoyl-L-lysyl-[protein] + 2 oxidized [2Fe-2S]-[ferredoxin] + 2 S-adenosyl-L-methionine + 4 H(+) = [[Fe-S] cluster scaffold protein] + N(6)-[(R)-dihydrolipoyl]-L-lysyl-[protein] + 4 Fe(3+) + 2 hydrogen sulfide + 2 5'-deoxyadenosine + 2 L-methionine + 2 reduced [2Fe-2S]-[ferredoxin]
- LipB, Lipoate-protein ligase B (COG0321; EC 2.3.1.181): SALB1_RS00870 (WP_109992138.1, 218 aa)
  octanoyl-[ACP] + L-lysyl-[protein] = N(6)-octanoyl-L-lysyl-[protein] + holo-[ACP] + H(+)
Not found in this genome: LplA (COG0095)
